# DNA replication - Caproicibacterium amylolyticum
KEGG pathway caml03030
Organism: Caproicibacterium amylolyticum (Prokaryotes > Bacteria > Clostridia > Caproicibacterium)
The steps and any description are KEGG's general ones. This genome's genes are matched to them by orthology.
Class: Genetic Information Processing > Replication and repair

[Genes]
- H6X83_03665: DNA polymerase III subunit alpha [K02337; EC 2.7.7.7]
- H6X83_06950: PolC-type DNA polymerase III [K03763; EC 2.7.7.7]
- dnaX (H6X83_09600): DNA polymerase III subunit gamma/tau [K02343; EC 2.7.7.7]
- H6X83_00165: DNA polymerase III subunit [K02341; EC 2.7.7.7]
- holA (H6X83_05780): DNA polymerase III subunit delta [K02340; EC 2.7.7.7]
- dnaN (H6X83_00010): DNA polymerase III subunit beta [K02338; EC 2.7.7.7]
- dnaB (H6X83_03255): replicative DNA helicase [K02314; EC 5.6.2.3]
- H6X83_04915: AAA family ATPase [K02314; EC 5.6.2.3]
- H6X83_08125: DNA primase [K02316; EC 2.7.7.101]
- H6X83_04530: single-stranded DNA-binding protein [K03111]
- H6X83_04970: single-stranded DNA-binding protein [K03111]
- H6X83_06250: single-stranded DNA-binding protein [K03111]
- rnhA (H6X83_03235): ribonuclease HI [K03469; EC 3.1.26.4]
- H6X83_06565: ribonuclease HII [K03470; EC 3.1.26.4]
- polA (H6X83_00685): DNA polymerase I [K02335; EC 2.7.7.7]
- ligA (H6X83_07305): NAD-dependent DNA ligase LigA [K01972; EC 6.5.1.2]
